Urea cycle in Coprococcus comes ATCC 27758
Subsystem of AGORA2 Coprococcus comes ATCC 27758, a genome-scale metabolic model of Coprococcus comes ATCC 27758, version 2.01. It holds 6 reactions and 9 genes.

1. N-acetylglutamate synthase (ACGS), EC 2.3.1.1
   Acetyl-CoA + L-glutamate → N-acetyl-L-glutamate(2-) + Coenzyme A + proton  (cytosol)
   Genes: 470146.3.2801.peg or 470146.3.2802_19_1.peg or 470146.3.2802_19_1.peg or 470146.3.2803_19_1.peg or 470146.3.2803_19_1.peg
   MetaNetX MNXR30582

2. Acetylornithine deacetylase, reversible (ACODAr), EC 3.5.1.14, 3.5.1.16
   N(2)-acetyl-L-ornithine + Water ⇌ Acetate + Ornithine  (cytosol)
   Genes: 470146.3.2805.peg or 470146.3.340.peg
   MetaNetX MNXR30607

3. ornithine carbamoyltransferase (OCBT), EC 2.1.3.3
   Carbamoyl phosphate + Ornithine ⇌ L-citrulline + proton + hydrogenphosphate  (cytosol)
   Genes: 470146.3.779_21.peg
   MetaNetX MNXR51003

4. Ornithine Decarboxylase (ORNDC), EC 4.1.1.17
   proton + Ornithine → Carbon dioxide + Putrescine  (cytosol)
   Genes: 470146.3.peg.2554
   Rhea 22967; KEGG R00670; MetaNetX MNXR102209

5. N-acetyl-g-glutamyl-phosphate reductase (AGPR), EC 1.2.1.38
   2-acetamido-5-oxopentanoate + Nicotinamide adenine dinucleotide phosphate + hydrogenphosphate ⇌ N-acetyl-L-gamma-glutamyl phosphate(3-) + proton + Nicotinamide adenine dinucleotide phosphate - reduced  (cytosol)
   Genes: 470146.3.1759.peg or 470146.3.2804.peg
   MetaNetX MNXR571

6. L-Glutamate 5-Semialdehyde Dehydratase (Spontaneous) (G5SADs)
   L-Glutamate 5-semialdehyde → 1-Pyrroline-5-carboxylate + Water + proton  (cytosol)
   Rhea 28237; KEGG R03314; MetaNetX MNXR99897